Alginate biosynthesis in Legionella brunensis

Class: Glycan biosynthesis. Proteins placed by automatic annotation (unreviewed entries).

Other members. Genes: Lbru_1938 (A0A0W0SD81)
